Monobactam biosynthesis - Candidatus Profftella armatura DC
KEGG pathway ssdc00261
Organism: Candidatus Profftella armatura DC (Prokaryotes > Bacteria > Betaproteobacteria > Profftella)
Genes are placed on KEGG's reference pathway by orthology. The organism may not use every step.
Only part of this genome's gene assignments is listed here.
Class: Metabolism > Biosynthesis of other secondary metabolites

Monobactams are beta-lactam antibiotics containing a monocyclic beta-lactam nucleus, which is structurally different from penicillin and cephalosporin core structures with another fused ring. This diagram shows biosynthesis of nocardicin A, a naturally occurring monobactam, via the pentapeptide formed by condensation of L-4-hydroxyphenylglycine (L-pHPG), L-arginine and L-serine. Other naturally occurring monobactams are also shown but the biosynthetic pathway is not yet fully characterized. Sulfazecin and other 3-aminomonobactamic acid derivatives are derived from serine or threonine, and tabtoxinine-beta-lactam is a phytotoxin. Aztreonam, a synthetic monobactam originally isolated as SQ 26,180 from Chromobacterium violaceum, is the first clinically used monobactam.

Reactions:
* Sulfate => Adenylyl sulfate. ATP + Sulfate <=> Diphosphate + Adenylyl sulfate (R00529, EC 2.7.7.4). Catalysed by sulfate adenylyltransferase subunit 1: cysN (SSDC_01695); sulfate adenylyltransferase subunit 2: cysD (SSDC_01690).
